Pathway: Lysine degradation - Agrobacterium radiobacter
KEGG pathway arai00310
Organism: Agrobacterium radiobacter (Prokaryotes > Bacteria > Alphaproteobacteria > Agrobacterium)
The steps and any description are KEGG's general ones. This genome's genes are matched to them by orthology.
Only part of this genome's gene assignments is listed here.
Class: Metabolism > Amino acid metabolism

## Reactions
L-2-Aminoadipate 6-semialdehyde <=> L-2-Aminoadipate (R13037). Catalysed by L-aminoadipate-semialdehyde dehydrogenase: ACN9MK_26555.
[Dihydrolipoyllysine-residue succinyltransferase] S-glutaryldihydrolipoyllysine => Glutaryl-CoA. Glutaryl-CoA + Enzyme N6-(dihydrolipoyl)lysine <=> CoA + [Dihydrolipoyllysine-residue succinyltransferase] S-glutaryldihydrolipoyllysine (R02571, EC 2.3.1.61). Catalysed by 2-oxoglutarate dehydrogenase E2 component (dihydrolipoamide succinyltransferase): odhB (ACN9MK_11590).
Enzyme N6-(dihydrolipoyl)lysine => Enzyme N6-(lipoyl)lysine. Enzyme N6-(dihydrolipoyl)lysine + NAD+ <=> Enzyme N6-(lipoyl)lysine + NADH + H+ (R07618, EC 1.8.1.4). Catalysed by dihydrolipoyl dehydrogenase: lpdA (ACN9MK_05560), lpdA (ACN9MK_11575).
L-Lysine <=> (3S)-3,6-Diaminohexanoate (R00461, EC 5.4.3.2). Catalysed by lysine 2,3-aminomutase: ACN9MK_11205.
D-Lysine <=> 6-Amino-2-oxohexanoate. D-Lysine + 2-Oxo acid <=> 6-Amino-2-oxohexanoate + D-Amino acid (R02851, EC 2.6.1.21). Catalysed by D-alanine transaminase: ACN9MK_10955.
